Polypeptide chain elongation in Tatumella ptyseos ATCC 33301

Class: Protein biosynthesis. Proteins placed by automatic annotation (unreviewed entries).

Other members. Genes: efp (GTPT_1009, A0A085JKS3)
